# Quorum sensing - Turneriella parva
KEGG pathway tpx02024
Organism: Turneriella parva (Prokaryotes > Bacteria > Spirochaetota > Turneriella)
The steps and any description are KEGG's general ones. This genome's genes are matched to them by orthology.
Class: Cellular Processes > Cellular community - prokaryotes

Quorum sensing (QS) is a regulatory system that allows bacteria to share information about cell density and adjust gene expression accordingly. All QS bacteria produce and release chemical signal molecules called autoinducers (AIs) that increase in concentration as a function of cell density. The most commonly studied AIs belong to one of the following three categories: acylated homoserine lactones, also referred to as AI-1, used by Gram-negative bacteria; peptide signals, used by Gram-positive bacteria; and AI-2, used by both Gram-negative and Gram-positive bacteria. QS can be divided into at least 4 steps: production of AIs by the bacterial cell; release of AIs, either actively or passively, into the surrounding environment; recognition of AIs by specific receptors; and leading to changes in gene regulation once they exceed a threshold concentration. The processes controlled by QS include virulence, competence, conjugation, antibiotic production, motility, sporulation, and biofilm formation.

## Genes
- Turpa_1841: 3-deoxy-D-arabinoheptulosonate-7-phosphate synthase [K01626; EC 2.5.1.54]
- Turpa_4044: 3-deoxy-D-arabinoheptulosonate-7-phosphate synthase [K01626; EC 2.5.1.54]
- Turpa_2217: Chorismate binding domain-containing protein [K01657; EC 4.1.3.27]
- Turpa_2218: glutamine amidotransferase of anthranilate synthase [K01658; EC 4.1.3.27]
- Turpa_0107: AMP-dependent synthetase and ligase [K01897; EC 6.2.1.3]
- Turpa_0199: AMP-dependent synthetase and ligase [K01897; EC 6.2.1.3]
- Turpa_0636: AMP-dependent synthetase and ligase [K01897; EC 6.2.1.3]
- Turpa_0676: AMP-dependent synthetase and ligase [K01897; EC 6.2.1.3]
- Turpa_1548: AMP-dependent synthetase and ligase [K01897; EC 6.2.1.3]
- Turpa_1760: AMP-dependent synthetase and ligase [K01897; EC 6.2.1.3]
- Turpa_1960: AMP-dependent synthetase and ligase [K01897; EC 6.2.1.3]
- Turpa_2038: AMP-dependent synthetase and ligase [K01897; EC 6.2.1.3]
- Turpa_3702: AMP-dependent synthetase and ligase [K01897; EC 6.2.1.3]
- Turpa_4016: AMP-dependent synthetase and ligase [K01897; EC 6.2.1.3]
- Turpa_2877: oligopeptide/dipeptide ABC transporter, ATPase subunit [K02031]
- Turpa_3025: protein translocase subunit secA [K03070; EC 7.4.2.8]
- Turpa_2569: protein translocase subunit secY/sec61 alpha [K03076]
- Turpa_3782: protein translocase subunit yidC [K03217]
- Turpa_1560: putative transcriptional regulator, Crp/Fnr family [K10914]
- Turpa_1415: diaminohydroxyphosphoribosylaminopyrimidine deaminase [K11752; EC 3.5.4.26, 1.1.1.193]
- Turpa_4079: glycosyl transferase family 2 [K12990; EC 2.4.1.-]
